Exopolysaccharide biosynthesis - Conchiformibius kuhniae
KEGG pathway ckh00543
Organism: Conchiformibius kuhniae (Prokaryotes > Bacteria > Betaproteobacteria > Conchiformibius)
The steps and any description are KEGG's general ones. This genome's genes are matched to them by orthology.
Class: Metabolism > Glycan biosynthesis and metabolism

Extracellular polysaccharides or exopolysaccharides (EPS) are diverse macromolecules synthesized by microorganisms and secreted into the surrounding environment. Major parts of biofilms for bacterial communities are formed by exopolysaccharides, such as colonic acid, alginate, Psl polysaccharide, poly-N-acetyl-glucosamine and vibrio polysaccharide. Other examples of EPSs include amylovoran and stewartan in plant-pathogenic bacteria, as well as industrially used xanthan.

Genes:
  cysE (LVJ77_00515): serine O-acetyltransferase [K00640; EC 2.3.1.30]
